Teichoic acid biosynthesis - Fusobacterium animalis 7_1
KEGG pathway fne00552
Organism: Fusobacterium animalis 7_1 (Prokaryotes > Bacteria > Fusobacteriota > Fusobacterium)
Genes are placed on KEGG's reference pathway by orthology. The organism may not use every step.
Class: Metabolism > Glycan biosynthesis and metabolism

Reactions
- CDP-choline + (FucNAc4N)1 (GalNAc)2 (Glc)1 (Rib-ol)1 (P)1 (PP-Und)1 => (Cho)1 (FucNAc4N)1 (GalNAc)2 (Glc)1 (Rib-ol)1 (P)2 (PP-Und)1. CDP-choline + G13199 <=> CMP + G13200 (R12821, EC 2.7.8.-). Catalysed by lipopolysaccharide cholinephosphotransferase: FSDG_00217.
- di-trans,poly-cis-Undecaprenyl diphosphate => di-trans,poly-cis-Undecaprenyl phosphate. di-trans,poly-cis-Undecaprenyl diphosphate + H2O <=> di-trans,poly-cis-Undecaprenyl phosphate + Orthophosphate (R05627, EC 3.6.1.27). Catalysed by undecaprenyl-diphosphatase: FSDG_01863.
